Aminoacyl-tRNA biosynthesis - Gilvimarinus japonicus
KEGG pathway gjp00970
Organism: Gilvimarinus japonicus (Prokaryotes > Bacteria > other Gammaproteobacteria > Gilvimarinus)
Derived from the reference map by orthology, which does not show that the pathway is active here.
Only part of this genome's gene assignments is listed here.
Class: Genetic Information Processing > Translation

Reactions:
L-Tyrosine => L-Tyrosyl-tRNA(Tyr). ATP + L-Tyrosine + tRNA(Tyr) <=> AMP + Diphosphate + L-Tyrosyl-tRNA(Tyr) (R02918, EC 6.1.1.1). Catalysed by tyrosyl-tRNA synthetase: tyrS (R50076_05430).
L-Alanine => L-Alanyl-tRNA. ATP + L-Alanine + tRNA(Ala) <=> AMP + Diphosphate + L-Alanyl-tRNA (R03038, EC 6.1.1.7). Catalysed by alanyl-tRNA synthetase: alaS (R50076_20060).
L-Arginine => L-Arginyl-tRNA(Arg). ATP + L-Arginine + tRNA(Arg) <=> AMP + Diphosphate + L-Arginyl-tRNA(Arg) (R03646, EC 6.1.1.19). Catalysed by arginyl-tRNA synthetase: argS (R50076_08620).
L-Asparaginyl-tRNA(Asn) => L-Aspartyl-tRNA(Asn). L-Asparaginyl-tRNA(Asn) + L-Glutamate + Orthophosphate + ADP <=> L-Aspartyl-tRNA(Asn) + L-Glutamine + ATP + H2O (R04212, EC 6.3.5.6). Catalysed by aspartyl-tRNA(Asn)/glutamyl-tRNA(Gln) amidotransferase subunit A: gatA (R50076_07650); aspartyl-tRNA(Asn)/glutamyl-tRNA(Gln) amidotransferase subunit B: gatB (R50076_07640); aspartyl-tRNA(Asn)/glutamyl-tRNA(Gln) amidotransferase subunit C: gatC (R50076_07660).
L-Cysteine => L-Cysteinyl-tRNA(Cys). ATP + L-Cysteine + tRNA(Cys) <=> AMP + Diphosphate + L-Cysteinyl-tRNA(Cys) (R03650, EC 6.1.1.16). Catalysed by cysteinyl-tRNA synthetase: cysS (R50076_18380).
Glutaminyl-tRNA => L-Glutamyl-tRNA(Gln). Glutaminyl-tRNA + L-Glutamate + Orthophosphate + ADP <=> L-Glutamyl-tRNA(Gln) + L-Glutamine + ATP + H2O (R03905, EC 6.3.5.7). Catalysed by aspartyl-tRNA(Asn)/glutamyl-tRNA(Gln) amidotransferase subunit A: gatA; aspartyl-tRNA(Asn)/glutamyl-tRNA(Gln) amidotransferase subunit B: gatB; aspartyl-tRNA(Asn)/glutamyl-tRNA(Gln) amidotransferase subunit C: gatC.
Glycine => Glycyl-tRNA(Gly). ATP + Glycine + tRNA(Gly) <=> AMP + Diphosphate + Glycyl-tRNA(Gly) (R03654, EC 6.1.1.14). Catalysed by glycyl-tRNA synthetase alpha chain: glyQ (R50076_00190); glycyl-tRNA synthetase beta chain: glyS (R50076_00180).
L-Histidine => L-Histidyl-tRNA(His). ATP + L-Histidine + tRNA(His) <=> AMP + Diphosphate + L-Histidyl-tRNA(His) (R03655, EC 6.1.1.21). Catalysed by histidyl-tRNA synthetase: hisS (R50076_16330).
L-Isoleucine => L-Isoleucyl-tRNA(Ile). ATP + L-Isoleucine + tRNA(Ile) <=> AMP + Diphosphate + L-Isoleucyl-tRNA(Ile) (R03656, EC 6.1.1.5). Catalysed by isoleucyl-tRNA synthetase: ileS (R50076_27000).
L-Leucine => L-Leucyl-tRNA. ATP + L-Leucine + tRNA(Leu) <=> AMP + Diphosphate + L-Leucyl-tRNA (R03657, EC 6.1.1.4). Catalysed by leucyl-tRNA synthetase: leuS (R50076_23080).
L-Lysine => L-Lysyl-tRNA. ATP + L-Lysine + tRNA(Lys) <=> AMP + Diphosphate + L-Lysyl-tRNA (R03658, EC 6.1.1.6). Catalysed by lysyl-tRNA synthetase, class II: lysS (R50076_24930).
L-Methionine => L-Methionyl-tRNA. ATP + L-Methionine + tRNA(Met) <=> AMP + Diphosphate + L-Methionyl-tRNA (R03659, EC 6.1.1.10). Catalysed by methionyl-tRNA synthetase: metG (R50076_22090).
L-Methionyl-tRNA + 10-Formyltetrahydrofolate <=> Tetrahydrofolate + N-Formylmethionyl-tRNA (R03940, EC 2.1.2.9). Catalysed by methionyl-tRNA formyltransferase: fmt (R50076_00340).
L-Phenylalanine => L-Phenylalanyl-tRNA(Phe). ATP + L-Phenylalanine + tRNA(Phe) <=> AMP + Diphosphate + L-Phenylalanyl-tRNA(Phe) (R03660, EC 6.1.1.20). Catalysed by phenylalanyl-tRNA synthetase alpha chain: pheS (R50076_24360); phenylalanyl-tRNA synthetase beta chain: pheT (R50076_24350).
L-Proline => L-Prolyl-tRNA(Pro). ATP + L-Proline + tRNA(Pro) <=> AMP + Diphosphate + L-Prolyl-tRNA(Pro) (R03661, EC 6.1.1.15). Catalysed by prolyl-tRNA synthetase: R50076_20970.
L-Serine => L-Seryl-tRNA(Ser). ATP + L-Serine + tRNA(Ser) <=> AMP + Diphosphate + L-Seryl-tRNA(Ser) (R03662, EC 6.1.1.11). Catalysed by seryl-tRNA synthetase: serS (R50076_20740).
L-Threonine => L-Threonyl-tRNA(Thr). ATP + L-Threonine + tRNA(Thr) <=> AMP + Diphosphate + L-Threonyl-tRNA(Thr) (R03663, EC 6.1.1.3). Catalysed by threonyl-tRNA synthetase: thrS (R50076_24400).
L-Aspartate => L-Aspartyl-tRNA(Asp). tRNA(Asp) + L-Aspartate + ATP <=> L-Aspartyl-tRNA(Asp) + Diphosphate + AMP (R05577, EC 6.1.1.12). Catalysed by aspartyl-tRNA synthetase: aspS (R50076_20320).
L-Glutamate => L-Glutamyl-tRNA(Glu). tRNA(Glu) + L-Glutamate + ATP <=> L-Glutamyl-tRNA(Glu) + Diphosphate + AMP (R05578, EC 6.1.1.17). Catalysed by glutamyl-tRNA synthetase: gltX (R50076_21370).
L-Serine => L-Seryl-tRNA(Sec). ATP + L-Serine + tRNA(Sec) <=> AMP + Diphosphate + L-Seryl-tRNA(Sec) (R08218, EC 6.1.1.11). Catalysed by seryl-tRNA synthetase: serS.

Other genes on the map:
R50076_t00340: tRNA-Asp [K14221]
R50076_t00350: tRNA-Asp [K14221]
R50076_t00270: tRNA-Cys [K14222]
